mTOR signaling pathway - Cariama cristata (Red-legged seriema)
KEGG pathway ccri04150
Organism: Cariama cristata (Red-legged seriema) (Eukaryotes > Animals > Birds > Cariamiformes)
Derived from the reference map by orthology, which does not show that the pathway is active here.
Class: Environmental Information Processing > Signal transduction

Interactions and regulation (reference wiring, genes placed by orthology):
- Key: -> activation, -| inhibition, => induced expression, =| repressed expression, --- binding, -+- dissociation, ..> indirect effect, -/- lost interaction, ... state change.
- MIOS group (MIOS, SEH1L, WDR24, WDR59, SEC13) -| DEPDC5/NPRL2/NPRL3
- DEPDC5/NPRL2/NPRL3 -| 104160570 [RRAGA_B]
- 104160570 [RRAGA_B] --- RRAGD/RRAGC
- AMP -> PRKAA1/PRKAA2
- PRKAA1/PRKAA2 -> the complex of TSC1/TSC2 + TBC1D7 (phosphorylation)
- PRKAA1/PRKAA2 -| MTOR (phosphorylation)
- the complex of TSC1/TSC2 + TBC1D7 -| RHEB
- RHEB -> MTOR
- MTOR --- MLST8; TELO2; RPTOR; TTI1
- MTOR -> CLIP1; GRB10; LPIN3/LPIN2/LPIN1; RPS6KB1 (phosphorylation)
- MTOR -| ULK1/ULK2; 104157098 [EIF4EBP1] (phosphorylation)
- TELO2 --- TTI1
- 104157098 [EIF4EBP1] -| EIF4E2/EIF4E/104163585 [EIF4E]
- RPS6KB1 -> RPS6 (phosphorylation)
- the complex of STK11 + STRADA/STRADB + CAB39/104164423 [CAB39] -> PRKAA1/PRKAA2 (phosphorylation)
- SLC38A9 -> LAMTOR1 group (LAMTOR1, LAMTOR2, LAMTOR3, LAMTOR5)
- LAMTOR1 group -> the complex of 104160570 [RRAGA_B] + RRAGD/RRAGC
- the complex of 104160570 [RRAGA_B] + RRAGD/RRAGC -> MTOR
- ATP6V1A group (ATP6V1A, ATP6V1B2, ATP6V1C2, ATP6V1C1, ATP6V1D, ATP6V1E1, ATP6V1H, 104165698 [ATPeV1G], 104167231 [ATPeV1G]) -> LAMTOR1 group
- FNIP1/FNIP2 --- FLCN
- the complex of FLCN + FNIP1/FNIP2 -> the complex of 104160570 [RRAGA_B] + RRAGD/RRAGC
- 104167997 [SKP2] -| 104160570 [RRAGA_B] (ubiquitination)
- RNF152 -| 104160570 [RRAGA_B] (ubiquitination)
- WNT2 group (WNT2, WNT3, WNT4, WNT6, WNT7B, WNT8B, WNT8A, WNT9A, WNT10A, WNT16, 104159273 [WNT2], 104164726 [WNT3], 104158424 [WNT5], 104159643 [WNT5], 104166425 [WNT9], 104168893 [WNT11], 104167309 [WNT11]) -> the complex of FZD7 group (FZD7, FZD3, FZD4, FZD6, FZD10, 104158216 [FZD5_8], 104164294 [FZD9_10]) + LRP6/LRP5
- the complex of FZD7 group + LRP6/LRP5 -> DVL1/104163555 [DVL]
- DVL1/104163555 [DVL] -| GSK3B
- GSK3B -> the complex of TSC1/TSC2 + TBC1D7 (phosphorylation)
- FZD7 group --- LRP6/LRP5
- 104157899 [TNFRSF1A] -> IKBKB
- IKBKB -| the complex of TSC1/TSC2 + TBC1D7 (phosphorylation)
- 104161345 [DEPTOR]/104165085 [DEPTOR] -| MTOR
- 104161219 [PTEN] -| Phosphatidylinositol-3,4,5-trisphosphate (phosphorylation)
- Phosphatidylinositol-3,4,5-trisphosphate -> PDPK1
- PDPK1 -> AKT2/AKT1/104168903 [AKT] (phosphorylation)
- AKT2/AKT1/104168903 [AKT] -> CHUK
- AKT2/AKT1/104168903 [AKT] -| the complex of TSC1/TSC2 + TBC1D7 (phosphorylation)
- CHUK -> MTOR (phosphorylation)
- MTOR --- RICTOR
- MTOR -> RHOA; 104168796 [PRKCA]; SGK1 (phosphorylation)
- RICTOR --- MAPKAP1; PRR5/PRR5L
- IGF1/INS -> IGF1R/INSR
- IGF1R/INSR -> GRB2; IRS1
- GRB2 -> SOS2/SOS1
- SOS2/SOS1 -> HRAS/KRAS/NRAS
- HRAS/KRAS/NRAS -> BRAF/RAF1
- BRAF/RAF1 -> MAP2K2/104158875 [MAP2K1] (phosphorylation)
- MAP2K2/104158875 [MAP2K1] -> MAPK1 (phosphorylation)
- MAPK1 -> RPS6KA3 group (RPS6KA3, 104157268 [RPS6KA], 104169053 [RPS6KA], 104162411 [RPS6KA]) (phosphorylation)
- MAPK1 -| the complex of TSC1/TSC2 + TBC1D7 (phosphorylation)
- RPS6KA3 group -| the complex of TSC1/TSC2 + TBC1D7 (phosphorylation)
- IRS1 -> PIK3CD group (PIK3CD, PIK3CA, PIK3CB, PIK3R1, PIK3R3, PIK3R2) (phosphorylation)
- PIK3CD group -> Phosphatidylinositol-3,4,5-trisphosphate
- PIK3CD group -> MTOR (phosphorylation)
- GRB10 -| IGF1R/INSR
- RPS6KB1 -| IRS1 (phosphorylation)

Genes:
- SLC7A5 (104157444): large neutral amino acids transporter small subunit 1 [K13780]
- SLC38A9 (104155546): putative sodium-coupled neutral amino acid transporter 9 [K14995]
- ATP6V1A (104157347): V-type proton ATPase catalytic subunit A [K02145; EC 7.1.2.2]
- ATP6V1B2 (104155286): V-type proton ATPase subunit B, brain isoform [K02147]
- ATP6V1C2 (104164623): V-type proton ATPase subunit C 2 [K02148]
- ATP6V1C1 (104163109): V-type proton ATPase subunit C 1 [K02148]
- ATP6V1D (104163428): V-type proton ATPase subunit D [K02149]
- ATP6V1E1 (104165016): V-type proton ATPase subunit E 1 [K02150]
- 104165698: V-type proton ATPase subunit G 3-like [K02152]
- 104167231: LOW QUALITY PROTEIN: V-type proton ATPase subunit G 1-like [K02152]
- ATP6V1H (104167508): V-type proton ATPase subunit H [K02144]
- LAMTOR1 (104157447): ragulator complex protein LAMTOR1 [K20397]
- LAMTOR2 (104158220): ragulator complex protein LAMTOR2 [K20398]
- LAMTOR3 (104157852): ragulator complex protein LAMTOR3 [K04370]
- LAMTOR5 (104165544): LOW QUALITY PROTEIN: ragulator complex protein LAMTOR5 [K16344]
- FLCN (104155593): folliculin [K09594]
- FNIP1 (104163067): folliculin-interacting protein 1 [K20400]
- FNIP2 (104164460): folliculin-interacting protein 2 [K20401]
- 104160570: ras-related GTP-binding protein A [K16185]
- RRAGD (104161849): ras-related GTP-binding protein D [K16186]
- RRAGC (104155837): ras-related GTP-binding protein C [K16186]
- CASTOR2 (104155101): GATS-like protein 2 [K23081]
- MIOS (104155530): WD repeat-containing protein mio [K20407]
- SEH1L (104155652): nucleoporin SEH1 [K14299]
- WDR24 (104157183): WD repeat-containing protein 24 [K20408]
- WDR59 (104164630): WD repeat-containing protein 59 [K20409]
- SEC13 (104166317): protein SEC13 homolog [K14004]
- DEPDC5 (104162269): DEP domain-containing protein 5 [K20404]
- NPRL2 (104167374): nitrogen permease regulator 2-like protein [K20405]
- NPRL3 (104166184): nitrogen permease regulator 3-like protein [K20406]
- 104167997: S-phase kinase-associated protein 2-like [K03875]
- RNF152 (104162781): E3 ubiquitin-protein ligase RNF152 [K15705; EC 2.3.2.27]
- RPTOR (104168339): LOW QUALITY PROTEIN: regulatory-associated protein of mTOR [K07204]
- MTOR (104163472): LOW QUALITY PROTEIN: serine/threonine-protein kinase mTOR [K07203; EC 2.7.11.1]
- 104161345: DEP domain-containing mTOR-interacting protein-like [K20402]
- 104165085: DEP domain-containing mTOR-interacting protein-like [K20402]
- MLST8 (104163903): target of rapamycin complex subunit LST8 [K08266]
- TELO2 (104167633): telomere length regulation protein TEL2 homolog [K11137]
- TTI1 (104162273): TELO2-interacting protein 1 homolog [K20403]
- CLIP1 (104157961): CAP-Gly domain-containing linker protein 1 isoform X1 [K10421]
- GRB10 (104155858): growth factor receptor-bound protein 10 [K20064]
- LPIN3 (104165450): phosphatidate phosphatase LPIN3 [K15728; EC 3.1.3.4]
- LPIN2 (104162494): phosphatidate phosphatase LPIN2 [K15728; EC 3.1.3.4]
- LPIN1 (104155981): phosphatidate phosphatase LPIN1 [K15728; EC 3.1.3.4]
- ULK1 (104161271): LOW QUALITY PROTEIN: serine/threonine-protein kinase ULK1 [K21357; EC 2.7.11.1]
- ULK2 (104160931): serine/threonine-protein kinase ULK2 [K08269; EC 2.7.11.1]
- 104157098: eukaryotic translation initiation factor 4E-binding protein 1-like [K07205]
- EIF4E2 (104161889): eukaryotic translation initiation factor 4E type 2 [K03259]
- EIF4E (104156405): eukaryotic translation initiation factor 4E [K03259]
- 104163585: eukaryotic translation initiation factor 4E-like [K03259]
- RPS6KB1 (104155331): ribosomal protein S6 kinase beta-1 isoform X1 [K04688; EC 2.7.11.1]
- RPS6 (104161425): 40S ribosomal protein S6 [K02991]
- STRADA (104159075): LOW QUALITY PROTEIN: STE20-related kinase adapter protein alpha [K08271]
- STRADB (104165636): STE20-related kinase adapter protein beta [K17532]
- STK11 (104155913): serine/threonine-protein kinase STK11 [K07298; EC 2.7.11.1]
- CAB39 (104163196): calcium-binding protein 39 [K08272]
- 104164423: calcium-binding protein 39-like [K08272]
- PRKAA1 (104161253): 5'-AMP-activated protein kinase catalytic subunit alpha-1 [K07198; EC 2.7.11.31]
- PRKAA2 (104162070): 5'-AMP-activated protein kinase catalytic subunit alpha-2 [K07198; EC 2.7.11.31]
- TSC1 (104165372): LOW QUALITY PROTEIN: hamartin [K07206]
- TSC2 (104161623): tuberin [K07207]
- TBC1D7 (104162867): TBC1 domain family member 7 isoform X1 [K20396]
- RHEB (104162225): GTP-binding protein Rheb [K07208]
- WNT2 (104164551): protein Wnt-2 [K00182]
- 104159273: protein Wnt-2b [K00182]
- 104164726: protein Wnt-3a [K00312]
- WNT3 (104169154): proto-oncogene Wnt-3 [K00312]
- WNT4 (104169021): protein Wnt-4 [K00408]
- 104158424: protein Wnt-5a [K00444]
- 104159643: protein Wnt-5b-like [K00444]
- WNT6 (104155736): protein Wnt-6 [K00445]
- WNT7B (104159012): protein Wnt-7b [K00572]
- WNT8B (104165356): protein Wnt-8b [K00714]
- WNT8A (104161776): protein Wnt-8a [K00714]
- 104166425: protein Wnt-9b-like [K01064]
- WNT9A (104160407): protein Wnt-9a [K01064]
- WNT10A (104160028): protein Wnt-10a [K01357]
- 104168893: protein Wnt-11b-like [K01384]
- 104167309: protein Wnt-11 [K01384]
- WNT16 (104161251): protein Wnt-16 [K01558]
- FZD7 (104167719): frizzled-7 [K02432]
- FZD3 (104164012): frizzled-3 [K02329]
- FZD4 (104161956): frizzled-4 [K02354]
- 104158216: frizzled-5-like [K02375]
- FZD6 (104161323): LOW QUALITY PROTEIN: frizzled-6 [K02376]
- FZD10 (104166414): frizzled-10 [K02842]
- 104164294: frizzled-9 [K02842]
- LRP6 (104155304): low-density lipoprotein receptor-related protein 6 [K03068]
- LRP5 (104155271): low-density lipoprotein receptor-related protein 5 [K03068]
- 104163555: segment polarity protein dishevelled homolog DVL-3 [K02353]
- DVL1 (104167742): segment polarity protein dishevelled homolog DVL-1 [K02353]
- GSK3B (104168294): glycogen synthase kinase-3 beta [K03083; EC 2.7.11.26]
- 104157899: tumor necrosis factor receptor superfamily member 1A-like [K03158]
- IKBKB (104155069): inhibitor of nuclear factor kappa-B kinase subunit beta [K07209; EC 2.7.11.10]
- INS (104163519): insulin [K04526]
- IGF1 (104167799): insulin-like growth factor I [K05459]
- INSR (104160448): insulin receptor [K04527; EC 2.7.10.1]
- IGF1R (104161223): insulin-like growth factor 1 receptor [K05087; EC 2.7.10.1]
- GRB2 (104163675): growth factor receptor-bound protein 2 [K04364]
- SOS2 (104169016): son of sevenless homolog 2 [K03099]
- SOS1 (104161965): son of sevenless homolog 1 [K03099]
- HRAS (104158389): GTPase HRas [K02833]
- KRAS (104156747): GTPase KRas isoform X1 [K07827]
- NRAS (104156287): GTPase NRas [K07828]
- BRAF (104168469): serine/threonine-protein kinase B-raf isoform X1 [K04365; EC 2.7.11.1]
- RAF1 (104158886): RAF proto-oncogene serine/threonine-protein kinase isoform X1 [K04366; EC 2.7.11.1]
- 104158875: dual specificity mitogen-activated protein kinase kinase 1 [K04368; EC 2.7.12.2]
- MAP2K2 (104154633): dual specificity mitogen-activated protein kinase kinase 2 [K04369; EC 2.7.12.2]
- MAPK1 (104162895): mitogen-activated protein kinase 1 [K04371; EC 2.7.11.24]
- 104157268: ribosomal protein S6 kinase alpha-2-like [K04373; EC 2.7.11.1]
- 104169053: LOW QUALITY PROTEIN: ribosomal protein S6 kinase 2 alpha-like [K04373; EC 2.7.11.1]
- 104162411: ribosomal protein S6 kinase alpha-6 [K04373; EC 2.7.11.1]
- RPS6KA3 (104166884): ribosomal protein S6 kinase alpha-3 isoform X1 [K04373; EC 2.7.11.1]
- IRS1 (104164059): LOW QUALITY PROTEIN: insulin receptor substrate 1 [K16172]
- PIK3R1 (104169467): phosphatidylinositol 3-kinase regulatory subunit alpha isoform X1 [K02649]
- PIK3R3 (104158448): phosphatidylinositol 3-kinase regulatory subunit gamma [K02649]
- PIK3R2 (104160278): LOW QUALITY PROTEIN: phosphatidylinositol 3-kinase regulatory subunit beta [K02649]
- PIK3CD (104155370): LOW QUALITY PROTEIN: phosphatidylinositol 4,5-bisphosphate 3-kinase catalytic subunit delta isoform [K00922; EC 2.7.1.153]
- PIK3CA (104169388): phosphatidylinositol 4,5-bisphosphate 3-kinase catalytic subunit alpha isoform [K00922; EC 2.7.1.153]
- PIK3CB (104160022): phosphatidylinositol 4,5-bisphosphate 3-kinase catalytic subunit beta isoform [K00922; EC 2.7.1.153]
- 104161219: phosphatidylinositol 3,4,5-trisphosphate 3-phosphatase and dual-specificity protein phosphatase PTEN [K01110; EC 3.1.3.16, 3.1.3.48, 3.1.3.67]
- PDPK1 (104161988): 3-phosphoinositide-dependent protein kinase 1 [K06276; EC 2.7.11.1]
- 104168903: RAC-gamma serine/threonine-protein kinase [K04456; EC 2.7.11.1]
- AKT2 (104165413): RAC-beta serine/threonine-protein kinase [K04456; EC 2.7.11.1]
- AKT1 (104163168): RAC-alpha serine/threonine-protein kinase [K04456; EC 2.7.11.1]
- CHUK (104165202): inhibitor of nuclear factor kappa-B kinase subunit alpha [K04467; EC 2.7.11.10]
- MAPKAP1 (104159383): target of rapamycin complex 2 subunit MAPKAP1 [K20410]
- RICTOR (104166633): rapamycin-insensitive companion of mTOR [K08267]
- PRR5 (104161410): proline-rich protein 5 [K20411]
- PRR5L (104162226): proline-rich protein 5-like [K20411]
- RHOA (104157861): transforming protein RhoA [K04513]
- 104168796: protein kinase C alpha type [K02677; EC 2.7.11.13]
- SGK1 (104166189): serine/threonine-protein kinase Sgk1 isoform X1 [K13302; EC 2.7.11.1]
